Organism: Mus musculus
Source: Rat Genome Database disease ontology annotations
Evidence codes: ISO sequence orthology

Genes annotated directly (3):
- Inhbb (inhibin beta-B): ISO from CTD PMID:16684832
- Inha (inhibin alpha): ISO from CTD PMID:16684832
- Lhcgr (luteinizing hormone/choriogonadotropin receptor): ISO from OMIM; ISO from CTD PMID:16684832

Disease: familial male-limited precocious puberty
An endocrine system disease characterized by onset in early childhood of accelerated growth, early development of secondary sexual characteristics, and reduced adult height in males only that has material basis in heterozygous mutation in the LHCGR gene on chromosome 2p16.3.
Identifier: DOID:0111545
Synonyms: familial gonadotrophin-independent sexual precocity; familial gonadotropin-independent male-limited sexual precocity; familial gonadotropin-independent sexual precocity; familial precocious puberty; familial testotoxicosis; FMPP
Parent terms: is a autosomal dominant disease; is a Precocious Puberty
